A KEGG organism pathway
Organism: Corynebacterium poyangense (Prokaryotes > Bacteria > Actinomycetota > Corynebacterium)
The steps and any description are KEGG's general ones. This genome's genes are matched to them by orthology.

Genes
  GP475_04885: undecaprenyl-phosphate alpha-N-acetylglucosaminyl 1-phosphate transferase [K02851; EC 2.7.8.33, 2.7.8.35]
  cysE (GP475_10015): serine O-acetyltransferase [K00640; EC 2.3.1.30]

This pathway is Exopolysaccharide biosynthesis - Corynebacterium poyangense.
KEGG pathway cpoy00543
Class: Metabolism > Glycan biosynthesis and metabolism
